Glycolysis in Actibacterium mucosum KCTC 23349
Subsystem of EMBL GEMs Actibacterium mucosum KCTC 23349, a genome-scale metabolic model of Actibacterium mucosum KCTC 23349. It holds 3 reactions and 4 genes.
The model file names no subsystems; reactions are grouped by the subsystem or pathway that their identifiers have in BiGG, VMH, KEGG or MetaCyc, so a group may be only a fragment of its pathway.

1. Dehydrogluconokinase (2DHGLCK), EC 2.7.1.13
   ATP + 2 H+ + 2-Dehydro-D-gluconate -> ADP + 6-Phospho-2-dehydro-D-gluconate  (cytosol)
   Genes: WP_081805508.1

2. Phosphogluconate 2 dehydrogenase (PGLCNDH), EC 1.1.1.43
   NADPH + 6-Phospho-2-dehydro-D-gluconate <-> 6-Phospho-D-gluconate + 2 H+ + NADP+  (cytosol)
   Genes: WP_035260274.1

3. GADktpp, EC 1.1.99.3
   FAD [cytosol] + D-Gluconate [periplasm] <-> FADH2 [cytosol] + 2-Dehydro-D-gluconate [periplasm]
   Genes: WP_035257060.1 and WP_035262991.1

Genes: WP_081805508.1, WP_035257060.1, WP_035262991.1, WP_035260274.1